Organism: Sequoiadendron giganteum
Source: MapMan bin assignment (PLAZA 5.0)

Centromeric cohesion protection factor (1):
SEGI_32251

Separase (6):
SEGI_00066, SEGI_09006, SEGI_09272, SEGI_22976, SEGI_24894, SEGI_36881

MapMan bin: Cell cycle organisation > mitosis and meiosis > sister chromatid separation > cohesin dissociation
Identifier: 13.3.4.4
Parent bin: Cell cycle organisation > mitosis and meiosis > sister chromatid separation
Child terms with annotated genes: Cell cycle organisation > mitosis and meiosis > sister chromatid separation > cohesin dissociation > centromeric cohesion protection factor (SGO) (1); Cell cycle organisation > mitosis and meiosis > sister chromatid separation > cohesin dissociation > separase (ESP1) (6)
